# Glycine, serine and threonine metabolism - Prionailurus bengalensis (leopard cat)
KEGG pathway pbg00260
Organism: Prionailurus bengalensis (leopard cat) (Eukaryotes > Animals > Mammals > Carnivora)
Projected from a reference pathway through KEGG orthologs, so not all of it need apply to this organism.
Class: Metabolism > Amino acid metabolism

Serine biosynthesis, glycerate-3P => serine (module M00020, complete in this genome):
1) 3-Phospho-D-glycerate <=> 3-Phosphonooxypyruvate. 3-Phospho-D-glycerate + NAD+ <=> 3-Phosphonooxypyruvate + NADH + H+ (R01513, EC 1.1.1.95). Catalysed by D-3-phosphoglycerate dehydrogenase / 2-oxoglutarate reductase: PHGDH (122481025).
2) 3-Phosphonooxypyruvate <=> O-Phospho-L-serine. O-Phospho-L-serine + 2-Oxoglutarate <=> 3-Phosphonooxypyruvate + L-Glutamate (R04173, EC 2.6.1.52). Catalysed by phosphoserine aminotransferase: PSAT1 (122474972).
3) O-Phospho-L-serine => L-Serine. O-Phospho-L-serine + H2O <=> L-Serine + Orthophosphate (R00582, EC 3.1.3.3). Catalysed by phosphoserine phosphatase: PSPH (122471394).

Betaine biosynthesis, choline => betaine (module M00555, complete in this genome):
1) Choline => Betaine aldehyde. Choline + Acceptor <=> Betaine aldehyde + Reduced acceptor (R01025, EC 1.1.99.1). Catalysed by choline dehydrogenase: CHDH (122487334).
2) Betaine aldehyde => Betaine. Betaine aldehyde + NAD+ + H2O <=> Betaine + NADH + 2 H+ (R02565, EC 1.2.1.8). Catalysed by aldehyde dehydrogenase family 7 member A1: ALDH7A1 (122486911). Alternatively: Betaine aldehyde + NADP+ + H2O <=> Betaine + NADPH + 2 H+ (R02566, EC 1.2.1.8). Catalysed by aldehyde dehydrogenase family 7 member A1: ALDH7A1.

Glycine cleavage system (module M00621, complete in this genome):
1) Glycine + Lipoylprotein <=> [Protein]-S8-aminomethyldihydrolipoyllysine + CO2 (R03425, EC 1.4.4.2). Catalysed by glycine cleavage system P protein (glycine dehydrogenase): GLDC (122474667).
2) [Protein]-S8-aminomethyldihydrolipoyllysine + Tetrahydrofolate <=> Dihydrolipoylprotein + 5,10-Methylenetetrahydrofolate + Ammonia (R04125, EC 2.1.2.10). Catalysed by glycine cleavage system T protein (aminomethyltransferase): AMT (122488707).
3) Dihydrolipoylprotein => Lipoylprotein. Dihydrolipoylprotein + NAD+ <=> Lipoylprotein + NADH + H+ (R03815, EC 1.8.1.4). Catalysed by dihydrolipoyl dehydrogenase: DLD (122487738).
4) From the substrate of step 2: Glycine + Tetrahydrofolate => Ammonia + 5,10-Methylenetetrahydrofolate. Glycine + Tetrahydrofolate + NAD+ <=> 5,10-Methylenetetrahydrofolate + Ammonia + CO2 + NADH + H+ (R01221, EC 1.4.1.27). Catalysed by glycine cleavage system P protein (glycine dehydrogenase): GLDC; dihydrolipoyl dehydrogenase: DLD; glycine cleavage system T protein (aminomethyltransferase): AMT; glycine cleavage system H protein: GCSH (122494507).

Betaine metabolism, animals, betaine => glycine (module M00974, complete in this genome):
1) Betaine => N,N-Dimethylglycine. Betaine + L-Homocysteine <=> N,N-Dimethylglycine + L-Methionine (R02821, EC 2.1.1.5). Catalysed by betaine-homocysteine S-methyltransferase: 122490207.
2) N,N-Dimethylglycine => Sarcosine. N,N-Dimethylglycine + Tetrahydrofolate + Electron-transferring flavoprotein <=> Sarcosine + 5,10-Methylenetetrahydrofolate + Reduced electron-transferring flavoprotein (R01565, EC 1.5.8.4). Catalysed by dimethylglycine dehydrogenase: DMGDH (122490193).
3) Sarcosine => Glycine. Sarcosine + Tetrahydrofolate + Electron-transferring flavoprotein <=> Glycine + 5,10-Methylenetetrahydrofolate + Reduced electron-transferring flavoprotein (R00611, EC 1.5.8.3). Catalysed by sarcosine dehydrogenase: SARDH (122475224).

Cysteine biosynthesis, homocysteine + serine => cysteine (module M00338, complete in this genome):
1) L-Serine + L-Homocysteine => L-Cystathionine. L-Serine + L-Homocysteine <=> L-Cystathionine + H2O (R01290, EC 4.2.1.22). Catalysed by cystathionine beta-synthase: CBS (122491128).
2) L-Cystathionine <=> L-Cysteine. L-Cystathionine + H2O <=> L-Cysteine + Ammonia + 2-Oxobutanoate (R01001, EC 4.4.1.1). Catalysed by cystathionine gamma-lyase: CTH (122480632).

Creatine pathway (module M00047, complete in this genome):
1) L-Arginine => Guanidinoacetate. L-Arginine + Glycine <=> L-Ornithine + Guanidinoacetate (R00565, EC 2.1.4.1). Catalysed by glycine amidinotransferase: GATM (122468693).
2) Guanidinoacetate => Creatine. S-Adenosyl-L-methionine + Guanidinoacetate <=> S-Adenosyl-L-homocysteine + Creatine (R01883, EC 2.1.1.2). Catalysed by guanidinoacetate N-methyltransferase: GAMT (122488598).
3) Creatine => Phosphocreatine. ATP + Creatine <=> ADP + Phosphocreatine (R01881, EC 2.7.3.2). Catalysed by creatine kinase: 122468727, CKB (122469588), CKMT2 (122490466); creatine kinase M-type: CKM (122493890).
4) Phosphocreatine => Creatinine. Phosphocreatine <=> Creatinine + Orthophosphate (R07420). Non-enzymatic.

Further reactions:
Sarcosine => Glycine. Sarcosine + H2O + Oxygen <=> Glycine + Formaldehyde + Hydrogen peroxide (R00610, EC 1.5.3.1). Catalysed by sarcosine oxidase / L-pipecolate oxidase: PIPOX (122485140).
Glycine <=> L-Serine. 5,10-Methylenetetrahydrofolate + Glycine + H2O <=> Tetrahydrofolate + L-Serine (R00945, EC 2.1.2.1). Catalysed by glycine hydroxymethyltransferase: SHMT2 (122473803), SHMT1 (122485035).
L-Serine => Pyruvate. L-Serine <=> Pyruvate + Ammonia (R00220, EC 4.3.1.17, 4.3.1.19). Catalysed by L-serine/L-threonine ammonia-lyase: SDS (122470255), SDSL (122470256).
L-Threonine <=> Glycine. L-Threonine <=> Glycine + Acetaldehyde (R00751, EC 4.1.2.48). Catalysed by threonine aldolase: 122486148.
Glycine => Glyoxylate. Glycine + H2O + Oxygen <=> Glyoxylate + Ammonia + Hydrogen peroxide (R00366, EC 1.4.3.3). Catalysed by D-amino-acid oxidase: DAO (122470339).
Glycine <=> Sarcosine. S-Adenosyl-L-methionine + Glycine <=> S-Adenosyl-L-homocysteine + Sarcosine (R00367, EC 2.1.1.20). Catalysed by glycine N-methyltransferase: GNMT (122489532).
Glycine <=> L-2-Amino-3-oxobutanoic acid. Acetyl-CoA + Glycine <=> CoA + L-2-Amino-3-oxobutanoic acid (R00371, EC 2.3.1.29). Catalysed by glycine C-acetyltransferase: GCAT (122472735).
Aminoacetone => Methylglyoxal. Aminoacetone + H2O + Oxygen <=> Methylglyoxal + Ammonia + Hydrogen peroxide (R02529, EC 1.4.3.21, 1.4.3.4). Catalysed by monoamine oxidase: MAOA (122477722), MAOB (122477838); primary-amine oxidase: 122485627.
Glycine <=> Glyoxylate. Glycine + 2-Oxoglutarate <=> Glyoxylate + L-Glutamate (R00372, EC 2.6.1.44). Catalysed by alanine-glyoxylate transaminase / (R)-3-amino-2-methylpropionate-pyruvate transaminase: AGXT2 (122494694); alanine-glyoxylate transaminase / serine-glyoxylate transaminase / serine-pyruvate transaminase: AGXT (122481997).
Glycine => 5-Aminolevulinate. Succinyl-CoA + Glycine <=> 5-Aminolevulinate + CoA + CO2 (R00830, EC 2.3.1.37). Catalysed by 5-aminolevulinate synthase: ALAS2 (122477736), ALAS1 (122487296).
Glycine <=> L-Allothreonine. L-Allothreonine <=> Glycine + Acetaldehyde (R06171, EC 4.1.2.48). Catalysed by threonine aldolase: 122486148.
L-Threonine => 2-Oxobutanoate. L-Threonine <=> 2-Oxobutanoate + Ammonia (R00996, EC 4.3.1.19). Catalysed by L-serine/L-threonine ammonia-lyase: SDS, SDSL.
L-Threonine => L-2-Amino-3-oxobutanoic acid. L-Threonine + NAD+ <=> L-2-Amino-3-oxobutanoic acid + NADH + H+ (R01465, EC 1.1.1.103). Catalysed by threonine 3-dehydrogenase: 122474325.
L-Serine <=> Hydroxypyruvate. L-Serine + Pyruvate <=> Hydroxypyruvate + L-Alanine (R00585, EC 2.6.1.51). Catalysed by alanine-glyoxylate transaminase / serine-glyoxylate transaminase / serine-pyruvate transaminase: AGXT.
L-Serine <=> Glycine. L-Serine + Glyoxylate <=> Hydroxypyruvate + Glycine (R00588, EC 2.6.1.45). Catalysed by alanine-glyoxylate transaminase / serine-glyoxylate transaminase / serine-pyruvate transaminase: AGXT.
L-Serine <=> D-Serine (R00589, EC 5.1.1.18). Catalysed by serine racemase: SRR (122485105).
L-Serine => L-Cysteine. L-Serine + Hydrogen sulfide <=> L-Cysteine + H2O (R00891, EC 4.2.1.22). Catalysed by cystathionine beta-synthase: CBS.
D-Glycerate <=> Hydroxypyruvate. D-Glycerate + NAD+ <=> Hydroxypyruvate + NADH + H+ (R01388, EC 1.1.1.81). Catalysed by glyoxylate/hydroxypyruvate reductase: GRHPR (122474637).
D-Glycerate <=> Hydroxypyruvate. D-Glycerate + NADP+ <=> Hydroxypyruvate + NADPH + H+ (R01392, EC 1.1.1.79, 1.1.1.81). Catalysed by glyoxylate/hydroxypyruvate reductase: GRHPR.
D-Glycerate => 2-Phospho-D-glycerate. D-Glycerate + ATP <=> 2-Phospho-D-glycerate + ADP (R08572, EC 2.7.1.165). Catalysed by glycerate 2-kinase: GLYCTK (122487306).
2-Phospho-D-glycerate <=> 3-Phospho-D-glycerate (R01518, EC 5.4.2.11). Catalysed by 2,3-bisphosphoglycerate-dependent phosphoglycerate mutase: 122470605, 122476955, PGAM2 (122487622), 122488125, PGAM1 (122493085); bisphosphoglycerate/phosphoglycerate mutase: BPGM (122488305).

Modules complete in this genome:
Serine biosynthesis, glycerate-3P => serine (M00020)
Cysteine biosynthesis, homocysteine + serine => cysteine (M00338)
Creatine pathway (M00047)
Betaine biosynthesis, choline => betaine (M00555)
Glycine cleavage system (M00621)
Betaine metabolism, animals, betaine => glycine (M00974)
